Mismatch repair - Candidatus Nitrotoga sp. AM1P
KEGG pathway nim03430
Organism: Candidatus Nitrotoga sp. AM1P (Prokaryotes > Bacteria > Betaproteobacteria > Nitrotoga)
Projected from a reference pathway through KEGG orthologs, so not all of it need apply to this organism.
Class: Genetic Information Processing > Replication and repair

## Genes
- mutS (W01_23180): DNA mismatch repair protein MutS [K03555]
- mutL (W01_07470): DNA mismatch repair protein MutL [K03572]
- W01_09970: DNA helicase [K03657; EC 5.6.2.4]
- uvrD (W01_12490): DNA helicase [K03657; EC 5.6.2.4]
- xseA (W01_14800): exodeoxyribonuclease 7 large subunit [K03601; EC 3.1.11.6]
- W01_11460: hypothetical protein [K03602; EC 3.1.11.6]
- recJ (W01_06210): single-stranded-DNA-specific exonuclease [K07462; EC 3.1.-.-]
- ssb (W01_21280): single-stranded DNA-binding protein [K03111]
- dnaE (W01_22830): DNA-directed DNA polymerase [K02337; EC 2.7.7.7]
- dnaN (W01_18630): DNA polymerase III subunit beta [K02338; EC 2.7.7.7]
- W01_05570: hypothetical protein [K02343; EC 2.7.7.7]
- holA (W01_12450): DNA polymerase III subunit delta [K02340; EC 2.7.7.7]
- holB (W01_00740): DNA polymerase III subunit delta' [K02341; EC 2.7.7.7]
- dnaQ (W01_25490): DNA polymerase III subunit epsilon [K02342; EC 2.7.7.7]
- W01_00030: DNA polymerase III subunit chi [K02339; EC 2.7.7.7]
- ligA (W01_05980): DNA ligase [K01972; EC 6.5.1.2]
